Organism: Rattus norvegicus
Source: TargetScanHuman 8.0
Method: default predictions from seed matches in 3' UTRs; a lower score predicts stronger repression; sites lie in this species' sequence aligned to the human 3' UTR, and genes are matched by the human symbol

Cumulative weighted context++ score -0.4 or lower (9):
- Cask (calcium/calmodulin dependent serine protein kinase)
- Erp44 (endoplasmic reticulum protein 44)
- Grid2 (glutamate ionotropic receptor delta type subunit 2)
- Hbp1 (HMG-box transcription factor 1)
- Robo1 (roundabout guidance receptor 1)
- Sgk1 (serum/glucocorticoid regulated kinase 1)
- Siah1 (siah E3 ubiquitin protein ligase 1)
- Tiparp (TCDD-inducible poly(ADP-ribose) polymerase)
- TMSB15B

Score from -0.4 to -0.2 (35):
- Hspa2 (heat shock protein family A (Hsp70) member 2)
- Slc2a2 (solute carrier family 2 member 2)
- Ctcf (CCCTC-binding factor)
- Map3k8 (mitogen-activated protein kinase kinase kinase 8)
- Nrxn3 (neurexin 3)
- Ppp2r5a (protein phosphatase 2, regulatory subunit B', alpha)
- Mafg (MAF bZIP transcription factor G)
- Cnot3 (CCR4-NOT transcription complex, subunit 3)
- Dpysl3 (dihydropyrimidinase-like 3)
- Zdhhc5 (zDHHC palmitoyltransferase 5)
- Wfdc10a (WAP four-disulfide core domain 10A)
- Usp4 (ubiquitin specific peptidase 4)
- Brap (BRCA1 associated protein)
- Ndc1 (NDC1 transmembrane nucleoporin)
- Tll1 (tolloid-like 1)
- Sox4 (SRY-box transcription factor 4)
- Mat2a (methionine adenosyltransferase 2A)
- Ddhd2 (DDHD domain containing 2)
- Dcbld2 (discoidin, CUB and LCCL domain containing 2)
- Mef2a (myocyte enhancer factor 2a)
- Dhx9 (DExH-box helicase 9)
- Far1 (fatty acyl CoA reductase 1)
- Tardbp (TAR DNA binding protein)
- Oser1 (oxidative stress responsive serine-rich 1)
- Eln (elastin)
- Fam53c (family with sequence similarity 53, member C)
- Lyzl4 (lysozyme-like 4)
- Ipo13 (importin 13)
- Npat (nuclear protein, co-activator of histone transcription)
- Vangl1 (VANGL planar cell polarity protein 1)
- CTA-299D3.8
- Abcd3 (ATP binding cassette subfamily D member 3)
- H3f3b (H3.3 histone B)
- Ube2j2 (ubiquitin-conjugating enzyme E2, J2)
- Prkar2a (protein kinase cAMP-dependent type II regulatory subunit alpha)

Score weaker than -0.2, or not scored (143):
- Abhd5 (abhydrolase domain containing 5, lysophosphatidic acid acyltransferase)
- Abr (ABR activator of RhoGEF and GTPase)
- Acsbg1 (acyl-CoA synthetase bubblegum family member 1)
- Actc1 (actin, alpha, cardiac muscle 1)
- Actn4 (actinin alpha 4)
- Akap10 (A-kinase anchoring protein 10)
- Alg6 (ALG6, alpha-1,3-glucosyltransferase)
- Ankrd44 (ankyrin repeat domain 44)
- Arih1 (ariadne RBR E3 ubiquitin protein ligase 1)
- Atp2b2 (ATPase plasma membrane Ca2+ transporting 2)
- Azin1 (antizyme inhibitor 1)
- Bace1 (beta-secretase 1)
- Baz2b (bromodomain adjacent to zinc finger domain, 2B)
- C1orf35
- Calu (calumenin)
- Ccar2 (cell cycle and apoptosis regulator 2)
- Ccdc50 (coiled-coil domain containing 50)
- Ccnd2 (cyclin D2)
- Ccng1 (cyclin G1)
- Ccser2 (coiled-coil serine-rich protein 2)
- Cep350 (centrosomal protein 350)
- Chsy1 (chondroitin sulfate synthase 1)
- Clock (clock circadian regulator)
- Cluh (CLUH binding protein of NUMT mRNA)
- Col23a1 (collagen type XXIII alpha 1 chain)
- Colec10 (collectin subfamily member 10)
- Cpeb2 (cytoplasmic polyadenylation element binding protein 2)
- Crebzf (CREB/ATF bZIP transcription factor)
- Cs (citrate synthase)
- Csgalnact1 (chondroitin sulfate N-acetylgalactosaminyltransferase 1)
- Cyp20a1 (cytochrome P450, family 20, subfamily a, polypeptide 1)
- Dgat2 (diacylglycerol O-acyltransferase 2)
- Dgkh (diacylglycerol kinase, eta)
- Diaph2 (diaphanous-related formin 2)
- Dlg3 (discs large MAGUK scaffold protein 3)
- Dnajb4 (DnaJ heat shock protein family (Hsp40) member B4)
- Drc9 (dynein regulatory complex subunit 9)
- Dst (dystonin)
- Efna4 (ephrin A4)
- Eif2b2 (eukaryotic translation initiation factor 2B subunit beta)
- Emc2 (ER membrane protein complex subunit 2)
- Exoc7 (exocyst complex component 7)
- Fbxl3 (F-box and leucine-rich repeat protein 3)
- Foxd1 (forkhead box D1)
- Foxp4 (forkhead box P4)
- Frem2 (FRAS1 related extracellular matrix 2)
- Gabpa (GA binding protein transcription factor subunit alpha)
- Gfra2 (GDNF family receptor alpha 2)
- Ghr (growth hormone receptor)
- Gnptg (N-acetylglucosamine-1-phosphate transferase subunit gamma)
- Golga1 (golgin A1)
- Grsf1 (G-rich RNA sequence binding factor 1)
- Hdac4 (histone deacetylase 4)
- Hdac5 (histone deacetylase 5)
- Hic2 (HIC ZBTB transcriptional repressor 2)
- Hipk3 (homeodomain interacting protein kinase 3)
- Hnrnpc (heterogeneous nuclear ribonucleoprotein C)
- Il1rap (interleukin 1 receptor accessory protein)
- Kars1 (lysyl-tRNA synthetase 1)
- Kcnc2 (potassium voltage-gated channel subfamily C member 2)
- Kdm4a (lysine demethylase 4A)
- Kdm7a (lysine demethylase 7A)
- Kpna1 (karyopherin subunit alpha 1)
- Lpgat1 (lysophosphatidylglycerol acyltransferase 1)
- Lurap1l (leucine rich adaptor protein 1-like)
- Map3k2 (mitogen activated protein kinase kinase kinase 2)
- Marchf8 (membrane associated ring-CH-type finger 8)
- Marcks (myristoylated alanine rich protein kinase C substrate)
- Med28 (mediator complex subunit 28)
- Megf6 (multiple EGF-like-domains 6)
- Mgll (monoglyceride lipase)
- Mier1 (MIER1 transcriptional regulator)
- Mtdh (metadherin)
- Myo10 (myosin X)
- Myocd (myocardin)
- Nav3 (neuron navigator 3)
- Nckap1l (NCK associated protein 1 like)
- Ndufb9 (NADH:ubiquinone oxidoreductase subunit B9)
- Nufip2 (nuclear FMR1 interacting protein 2)
- Oxa1l (OXA1L mitochondrial inner membrane insertase)
- Pappa2 (pappalysin 2)
- Pax8 (paired box 8)
- Pbx2 (PBX homeobox 2)
- Perp (p53 apoptosis effector related to PMP22)
- Pi4kb (phosphatidylinositol 4-kinase beta)
- Plxnc1 (plexin C1)
- Ppm1f (protein phosphatase, Mg2+/Mn2+ dependent, 1F)
- Prdm16 (PR/SET domain 16)
- Psd3 (pleckstrin and Sec7 domain containing 3)
- Ptchd4 (patched domain containing 4)
- Pum2 (pumilio RNA-binding family member 2)
- Purb (purine rich element binding protein B)
- Qtman (queuosine-tRNA mannosyltransferase)
- Ralbp1 (ralA binding protein 1)
- Rap1a (RAP1A, member of RAS oncogene family)
- Rap2c (RAP2C, member of RAS oncogene family)
- Rassf8 (Ras association domain family member 8)
- Rer1 (retention in endoplasmic reticulum sorting receptor 1)
- Rimkla (ribosomal modification protein rimK-like family member A)
- Rnf144a (ring finger protein 144A)
- Rorb (RAR-related orphan receptor B)
- RP11-766F14.2
- Rsbn1 (round spermatid basic protein 1)
- Sclt1 (sodium channel and clathrin linker 1)
- Sdk1 (sidekick cell adhesion molecule 1)
- Sema3a (semaphorin 3A)
- Sez6l2 (seizure related 6 homolog like 2)
- Sh3bp4 (SH3-domain binding protein 4)
- Shisa9 (shisa family member 9)
- Slc30a1 (solute carrier family 30 member 1)
- Smg6 (SMG6 nonsense mediated mRNA decay factor)
- Snx12 (sorting nexin 12)
- Snx2 (sorting nexin 2)
- Snx24 (sorting nexin 24)
- Snx6 (sorting nexin 6)
- Socs5 (suppressor of cytokine signaling 5)
- Sp2 (Sp2 transcription factor)
- Srr (serine racemase)
- Srsf7 (serine and arginine rich splicing factor 7)
- Stx16 (syntaxin 16)
- Tbl1xr1 (TBL1X/Y related 1)
- Tceal8 (transcription elongation factor A like 8)
- Tcerg1 (transcription elongation regulator 1)
- Tead1 (TEA domain transcription factor 1)
- Tent5c (terminal nucleotidyltransferase 5C)
- Timm22 (translocase of inner mitochondrial membrane 22)
- Timm9 (translocase of inner mitochondrial membrane 9)
- Tnpo1 (transportin 1)
- Tp53inp2 (tumor protein p53 inducible nuclear protein 2)
- Trim13 (tripartite motif-containing 13)
- Tspan2 (tetraspanin 2)
- Ttll7 (tubulin tyrosine ligase like 7)
- Ttyh2 (tweety family member 2)
- Ube2g1 (ubiquitin-conjugating enzyme E2G 1)
- Uhmk1 (U2AF homology motif kinase 1)
- Ulk2 (unc-51 like autophagy activating kinase 2)
- Uqcc1 (ubiquinol-cytochrome c reductase complex assembly factor 1)
- Vamp4 (vesicle-associated membrane protein 4)
- Vcp (valosin-containing protein)
- Vldlr (very low density lipoprotein receptor)
- Vps26b (VPS26 retromer complex component B)
- Zfx (zinc finger protein X-linked)
- ZNF281

microRNA family: miR-299-5p (seed GGUUUAC)
Members: rno-miR-299a-5p UGGUUUACCGUCCCACAUACAU; rno-miR-299b-5p CGGUUUACCGUCCCACAUAC
